XMP biosynthesis via de novo pathway in Stakelama sediminis

Class: Purine metabolism. Proteins placed by automatic annotation (unreviewed entries).

Sub-pathway: XMP from IMP
Step 1 of 1: IMP dehydrogenase (EC 1.1.1.205). Genes: guaB (FHR23_001800, A0A840YZA7)
  IMP + NAD(+) + H2O = XMP + NADH + H(+) [RHEA:11708]
